AGORA2 Selenomonas bovis 8 14 1: Methionine and cysteine metabolism
Organism: Selenomonas bovis 8 14 1
20 reactions and 16 genes.

- O-Acetyl-L-homoserine + Reduced thioredoxin + thiosulfate(2-) ⇌ Acetate + proton + L-homocysteine + Sulfite + Oxidized thioredoxin in the cytosol. O-Acetyl-L-homoserine acetate-lyase (EC 2.5.1.49), encoded by T485_RS0100480 or T485_RS0110000.
- O-Acetyl-L-serine + Reduced thioredoxin + thiosulfate(2-) ⇌ Acetate + L-cysteine + proton + Sulfite + Oxidized thioredoxin in the cytosol. cysteine synthase (Thiosulfate) (EC 2.5.1.47), encoded by T485_RS0108210.
- L-cysteine + Water → Hydrogen sulfide + Ammonium + Pyruvate in the cytosol. Cysteine Desulfhydrase (EC 4.4.1.1), encoded by T485_RS0101170 or T485_RS0106045.
- O-Acetyl-L-homoserine + Hydrogen sulfide → Acetate + proton + L-homocysteine in the cytosol. O-acetylhomoserine (thiol)-lyase (EC 2.5.1.49), encoded by T485_RS0100480 or T485_RS0110000.
- S-Adenosyl-L-homocysteine + Water ⇌ Adenosine + L-homocysteine in the cytosol. Adenosylhomocysteinase (EC 3.3.1.1), encoded by T485_RS0104455.
- L-homocysteine + L-serine → L-cystathionine + Water in the cytosol. Cystathionine Beta-Synthase (EC 4.2.1.22), encoded by T485_RS0101165.
- L-cystathionine + Water → 2-Oxobutanoate + L-cysteine + Ammonium in the cytosol. Cystathionine G-Lyase (EC 4.4.1.1), encoded by T485_RS0101170.
- O-Acetyl-L-homoserine + L-cysteine → Acetate + L-cystathionine + proton in the cytosol. O-Acetyl-L-homoserine succinate-lyase (adding cysteine) (EC 2.5.1.48), encoded by T485_RS0106050.
- L-cystathionine + Water → L-homocysteine + Ammonium + Pyruvate in the cytosol. cystathionine b-lyase (EC 4.4.1.8), encoded by T485_RS0106045.
- S-Adenosyl-L-methionine + L-homocysteine → S-Adenosyl-L-homocysteine + proton + L-methionine in the cytosol. homocysteine S-methyltransferase (EC 2.1.1.10), encoded by T485_RS0100860.
- ATP + Water + L-methionine → S-Adenosyl-L-methionine + hydrogenphosphate + Diphosphate in the cytosol. Methionine Adenosyltransferase (EC 2.5.1.6), encoded by T485_RS0108940.
- 5-Methyltetrahydrofolate + L-homocysteine ⇌ proton + L-methionine + 5,6,7,8-Tetrahydrofolate in the cytosol. 5-MethyltetrahydrofolateL-homocysteine S-methyltransferase (EC 2.1.1.13), encoded by T485_RS0112270 or T485_RS0112275.
- L-homocysteine + S-Methyl-L-methionine → proton + 2 L-methionine in the cytosol. Homocysteine Methyltransferase (EC 2.1.1.10), encoded by T485_RS0100860.
- L-cysteine + O-Succinyl-L-homoserine ⇌ L-cystathionine + proton + Succinate in the cytosol. O-succinylhomoserine lyase reversible (EC 4.2.99.9), encoded by T485_RS0106050.
- O-Acetyl-L-serine + Hydrogen sulfide → Acetate + L-cysteine + proton in the cytosol. cysteine synthase (EC 2.5.1.47), encoded by T485_RS0108210.
- Hydrogen sulfide + O-Succinyl-L-homoserine → proton + L-homocysteine + Succinate in the cytosol. O-succinylhomoserine lyase (H2S), irreversible (EC 4.2.99.9), encoded by T485_RS0100480 or T485_RS0110000.
- L-homoserine + Succinyl-CoA → Coenzyme A + O-Succinyl-L-homoserine in the cytosol. homoserine O-succinyltransferase (EC 2.3.1.46), encoded by T485_RS0111555.
- Water + O-Succinyl-L-homoserine → 2-Oxobutanoate + proton + Ammonium + Succinate in the cytosol. O-succinylhomoserine lyase (elimination), encoded by T485_RS0106050.
- Acetyl-CoA + L-serine → O-Acetyl-L-serine + Coenzyme A in the cytosol. Serine acetyltransferase (EC 2.3.1.30), encoded by T485_RS0104240.
- L-serine → Ammonium + Pyruvate in the cytosol. L-Serine Ammonia-Lyase Ec:4.3.1.17, encoded by T485_RS0101510 and T485_RS0101505.